# Hafnia alvei HAMBI_1279

Carbohydrate-active enzymes of this genome, by CAZy family (locus or protein name [GenBank protein]).
Taxonomy ID: 569
Lineage: cellular organisms; Bacteria; Pseudomonadati; Pseudomonadota; Gammaproteobacteria; Enterobacterales; Hafniaceae; Hafnia
Glycoside Hydrolases (GH) in 44 proteins; GlycosylTransferases (GT) in 35 proteins; Polysaccharide Lyases (PL) in 2 proteins; Carbohydrate Esterases (CE) in 3 proteins; Carbohydrate-Binding Modules (CBM) in 9 proteins

GH1 (4): U0008_01005 [WQD25560.1]; U0008_19390 [WQD24925.1]; U0008_13730 (AscB) [WQD23879.1]; U0008_18495 [WQD24758.1]
GH2 (1): U0008_06635 [WQD26565.1]
GH3 (2): U0008_09995 (NagZ) [WQD27169.1]; U0008_13700 (BglX) [WQD23873.1]
GH4 (3): U0008_20985 [WQD25225.1]; U0008_20030 [WQD25046.1]; U0008_16445 [WQD24384.1]
GH8 (2): U0008_03605 [WQD26028.1]; U0008_20785 (BcsZ) [WQD25190.1]
GH13 (2): U0008_19030 (TreC) [WQD24858.1]; U0008_08595 (AmyA) [WQD26920.1]
GH19 (2): U0008_14390 [WQD24005.1]; U0008_08050 [WQD26817.1]
GH20 (1): U0008_06180 [WQD26488.1]
GH23 (6): U0008_16810 (MltF) [WQD24451.1]; U0008_10315 [WQD27224.1]; U0008_05775 [WQD26422.1]; U0008_18065 (SltY) [WQD27535.1]; U0008_01880 (MltC) [WQD25709.1]; U0008_10175 [WQD27204.1]
GH23+CBM50+CBM50 (1): U0008_04190 (MltD) [WQD26131.1]
GH24 (2): U0008_05475 [WQD26369.1]; U0008_15090 [WQD24130.1]
GH31 (2): U0008_13685 [WQD23871.1]; U0008_21115 (YicI) [WQD25249.1]
GH32 (1): U0008_09295 [WQD27043.1]
GH43 (1): U0008_17420 [WQD24564.1]
GH73 (2): U0008_12860 (FlgJ) [WQD23717.1]; U0008_16490 [WQD24392.1]
GH77 (1): U0008_20280 (MalQ) [WQD27552.1]
GH88 (1): U0008_08360 [WQD26875.1]
GH102 (1): U0008_17075 (MltA) [WQD24500.1]
GH103 (1): U0008_03835 (MltB) [WQD26071.1]
GH105 (1): U0008_15835 [WQD24273.1]
GH154 (1): U0008_08370 [WQD26877.1]
GH186 (1): U0008_06895 [WQD26605.1]
GHnc (1): U0008_12565 (MltG) [WQD23661.1]
GT2 (7): U0008_10450 (ArnC) [WQD27246.1]; U0008_14920 [WQD24101.1]; U0008_20795 (BcsA) [WQD25191.1]; U0008_21305 [WQD25284.1]; U0008_06730 (PgaC) [WQD26582.1]; U0008_06900 (MdoH) [WQD26606.1]; U0008_03585 (BcsA) [WQD26024.1]
GT2+GT25 (1): U0008_21320 [WQD25287.1]
GT4 (3): U0008_13055 [WQD23753.1]; U0008_13050 [WQD23752.1]; U0008_00310 [WQD25438.1]
GT5 (1): U0008_20300 (GlgA) [WQD25099.1]
GT8 (1): U0008_00320 (WaaO) [WQD25440.1]
GT9 (4): U0008_00305 (RfaQ) [WQD25437.1]; U0008_00350 (RfaF) [WQD25446.1]; U0008_00335 [WQD25443.1]; U0008_00345 (RfaC) [WQD25445.1]
GT19 (1): U0008_16915 (LpxB) [WQD24469.1]
GT26 (1): U0008_00835 (WecG) [WQD25532.1]
GT28 (1): U0008_17525 (MurG) [WQD24583.1]
GT30 (1): U0008_00300 (WaaA) [WQD25436.1]
GT35 (2): U0008_20305 (GlgP) [WQD25100.1]; U0008_20275 (MalP) [WQD25095.1]
GT51 (4): U0008_17215 (MrcB) [WQD24524.1]; U0008_04375 (PbpC) [WQD26165.1]; U0008_18145 (MtgA) [WQD24692.1]; U0008_20140 (MrcA) [WQD25068.1]
GT56 (1): U0008_00825 [WQD25530.1]
GT73 (1): U0008_00330 (WaaZ) [WQD25442.1]
GT83 (1): U0008_10465 (ArnT) [WQD27249.1]
GT119 (1): U0008_05990 (MrdB) [WQD26458.1]
GT120 (1): U0008_00830 (WzyE) [WQD25531.1]
GT121 (1): U0008_00340 (RfaL) [WQD25444.1]
GTnc (1): U0008_14375 [WQD24002.1]
PL17 (1): U0008_07250 [WQD26670.1]
PL38 (1): U0008_07255 [WQD26671.1]
CE4+GH153 (1): U0008_06735 (PgaB) [WQD26583.1]
CE9 (1): U0008_06150 (NagA) [WQD26483.1]
CE11 (1): U0008_17495 (LpxC) [WQD24578.1]
CBM34+GH13 (1): U0008_16210 (MalZ) [WQD24341.1]
CBM48+GH13 (2): U0008_20290 (GlgX) [WQD25097.1]; U0008_20285 (GlgB) [WQD25096.1]
CBM50 (3): U0008_11345 (LysM) [WQD23437.1]; U0008_09580 (MepM) [WQD27095.1]; U0008_03810 (NlpD) [WQD26067.1]
CBM50+CBM50 (1): U0008_02315 (AmiB) [WQD25789.1]
CBMnc (1): U0008_12335 [WQD23618.1]